A KEGG organism pathway
Organism: Tachysurus vachellii (Eukaryotes > Animals > Fishes > Siluriformes)
Projected from a reference pathway through KEGG orthologs, so not all of it need apply to this organism.

Reaction sequence 1
1) Uracil <=> 5,6-Dihydrouracil. 5,6-Dihydrouracil + NADP+ <=> Uracil + NADPH + H+ (R00978, EC 1.3.1.2). Catalysed by dihydropyrimidine dehydrogenase (NADP+): dpyda.1 (132845840).
2) 5,6-Dihydrouracil <=> 3-Ureidopropionate. 5,6-Dihydrouracil + H2O <=> 3-Ureidopropionate (R02269, EC 3.5.2.2). Catalysed by dihydropyrimidinase: dpys (132839967).
3) 3-Ureidopropionate <=> beta-Alanine. 3-Ureidopropionate + H2O <=> beta-Alanine + CO2 + Ammonia (R00905, EC 3.5.1.6). Catalysed by beta-ureidopropionase: upb1 (132853640).
4) New starting compound: Thymine => (R)-5,6-Dihydrothymine. (R)-5,6-Dihydrothymine + NADP+ <=> Thymine + NADPH + H+ (R01415, EC 1.3.1.2). Catalysed by dihydropyrimidine dehydrogenase (NADP+): dpyda.1.
5) (R)-5,6-Dihydrothymine => (R)-3-Ureidoisobutyrate. (R)-5,6-Dihydrothymine + H2O <=> (R)-3-Ureidoisobutyrate (R03055, EC 3.5.2.2). Catalysed by dihydropyrimidinase: dpys.
6) (R)-3-Ureidoisobutyrate => (R)-3-Amino-2-methylpropanoate. (R)-3-Ureidoisobutyrate + H2O <=> (R)-3-Amino-2-methylpropanoate + CO2 + Ammonia (R04666, EC 3.5.1.6). Catalysed by beta-ureidopropionase: upb1.

Reaction sequence 2 (genes listed for only part of it)
1) Propanoyl-CoA <=> Propenoyl-CoA. Electron-transferring flavoprotein + Propanoyl-CoA <=> Reduced electron-transferring flavoprotein + Propenoyl-CoA (R04432, EC 1.3.8.1). Catalysed by butyryl-CoA dehydrogenase: acads (132863296). Alternatively: Propanoyl-CoA + Oxygen <=> Propenoyl-CoA + Hydrogen peroxide (R12356, EC 1.3.3.6). Catalysed by acyl-CoA oxidase: acox3 (132848688), acox1 (132844832).
2) Propenoyl-CoA <=> 3-Hydroxypropionyl-CoA. 3-Hydroxypropionyl-CoA <=> Propenoyl-CoA + H2O (R03045, EC 4.2.1.17). Catalysed by enoyl-CoA hydratase: echs1 (132847417); enoyl-CoA hydratase / 3-hydroxyacyl-CoA dehydrogenase / 3,2-trans-enoyl-CoA isomerase: ehhadh (132850513); enoyl-CoA hydratase / long-chain 3-hydroxyacyl-CoA dehydrogenase: hadhaa (132855051), hadhab (132852655).
3) 3-Hydroxypropionyl-CoA <=> 3-Hydroxypropanoate. 3-Hydroxypropanoate + CoA <=> 3-Hydroxypropionyl-CoA + H2O (R03158, EC 3.1.2.4). Catalysed by 3-hydroxyisobutyryl-CoA hydrolase: hibch (132850481).
4) 3-Hydroxypropanoate <=> 3-Oxopropanoate. Reaction R01608. No gene is listed for this step.
5) 3-Oxopropanoate => Acetyl-CoA. 3-Oxopropanoate + CoA + NAD+ <=> Acetyl-CoA + CO2 + NADH + H+ (R00705, EC 1.2.1.18, 1.2.1.27). Catalysed by malonate-semialdehyde dehydrogenase (acetylating) / methylmalonate-semialdehyde dehydrogenase: aldh6a1 (132852574). Alternatively: 3-Oxopropanoate + CoA + NADP+ <=> Acetyl-CoA + CO2 + NADPH + H+ (R00706, EC 1.2.1.18). Catalysed by malonate-semialdehyde dehydrogenase (acetylating) / methylmalonate-semialdehyde dehydrogenase: aldh6a1.

Further reactions
beta-Alanine <=> 3-Oxopropanoate. beta-Alanine + 2-Oxoglutarate <=> 3-Oxopropanoate + L-Glutamate (R00908, EC 2.6.1.19). Catalysed by 4-aminobutyrate aminotransferase / (S)-3-amino-2-methylpropionate transaminase: abat (132861258).
Carnosine => beta-Alanine + L-Histidine. Carnosine + H2O <=> beta-Alanine + L-Histidine (R01166, EC 3.4.13.18). Catalysed by cytosolic nonspecific dipeptidase: cndp2 (132864094).
L-Aspartate => beta-Alanine. L-Aspartate <=> beta-Alanine + CO2 (R00489, EC 4.1.1.11, 4.1.1.15). Catalysed by glutamate decarboxylase: gad3 (132848013), gad1b (132844225), gad1a (132850674), gad2 (132845240); sulfinoalanine decarboxylase / aspartate 1-decarboxylase: csad (132862413).
Malonyl-CoA => Acetyl-CoA. Malonyl-CoA <=> Acetyl-CoA + CO2 (R00233, EC 4.1.1.9). Catalysed by malonyl-CoA decarboxylase: mlycd (132851342).
Spermine => Spermidine + 3-Aminopropanal. Spermine + Oxygen + H2O <=> Spermidine + 3-Aminopropanal + Hydrogen peroxide (R09076, EC 1.5.3.16). Catalysed by spermine oxidase: smox (132841678).
3-Aminopropanal => beta-Alanine. 3-Aminopropanal + NAD+ + H2O <=> beta-Alanine + NADH + H+ (R00904, EC 1.2.1.3, 1.2.1.5). Catalysed by aldehyde dehydrogenase (NAD+): 132855144, aldh3a2b (132860301), aldh16a1 (132860807), 132857677, aldh3a2a (132857680); aldehyde dehydrogenase (NAD(P)+): aldh3b1 (132860861); aldehyde dehydrogenase family 9 member A1: aldh9a1b (132848237), aldh9a1a.1 (132853470); aldehyde dehydrogenase family 7 member A1: aldh7a1 (132863281).
4-Aminobutyraldehyde => 4-Aminobutanoate. 4-Aminobutyraldehyde + NAD+ + H2O <=> 4-Aminobutanoate + NADH + H+ (R02549, EC 1.2.1.3). Catalysed by aldehyde dehydrogenase (NAD+): 132855144, aldh3a2b, aldh16a1, 132857677, aldh3a2a; aldehyde dehydrogenase family 9 member A1: aldh9a1b, aldh9a1a.1; aldehyde dehydrogenase family 7 member A1: aldh7a1.
1,3-Diaminopropane => 3-Aminopropanal. 1,3-Diaminopropane + Oxygen + H2O <=> 3-Aminopropanal + Ammonia + Hydrogen peroxide (R03139, EC 1.4.3.21). Catalysed by primary-amine oxidase: aoc2 (132860621).

Compounds on the reference map, across all species
Acetyl-CoA; L-Aspartate; Malonyl-CoA; beta-Alanine; Propanoyl-CoA; Uracil; L-Histidine; 3-Oxopropanoate; Spermidine; 4-Aminobutanoate; Malonate; Carnosine; 5,6-Dihydrouracil; 4-Aminobutyraldehyde; Spermine; Propynoate; Pantothenate; Propenoyl-CoA; 1,3-Diaminopropane; 3-Hydroxypropanoate; N-Acetyl-beta-alanine; beta-Alanyl-N(pi)-methyl-L-histidine; beta-Alanyl-CoA; 3-Ureidopropionate; D-4'-Phosphopantothenate; Quinolinate; beta-Alanyl-L-arginine; beta-Alanyl-L-lysine; 3-Aminopropanal; 3-Hydroxypropionyl-CoA; beta-Nitropropanoate; 3-Aminopropiononitrile

The pathway described above: beta-Alanine metabolism - Tachysurus vachellii
KEGG pathway tvc00410
Class: Metabolism > Metabolism of other amino acids

Modules complete in this genome
Pyrimidine degradation, uracil => beta-alanine, thymine => 3-aminoisobutanoate (M00046)

Related pathways
Fatty acid biosynthesis; Pyrimidine metabolism; Alanine, aspartate and glutamate metabolism; Arginine and proline metabolism; Propanoate metabolism; Pantothenate and CoA biosynthesis
